Aminobenzoate degradation - Amycolatopsis albispora
KEGG pathway aab00627
Organism: Amycolatopsis albispora (Prokaryotes > Bacteria > Actinomycetota > Amycolatopsis)
Projected from a reference pathway through KEGG orthologs, so not all of it need apply to this organism.
Class: Metabolism > Xenobiotics biodegradation and metabolism

[Reactions]
* Anthraniloyl-CoA => 2-Amino-5-oxocyclohex-1-enecarbonyl-CoA. Anthraniloyl-CoA + Oxygen + 2 NADH + 2 H+ <=> 2-Amino-5-oxocyclohex-1-enecarbonyl-CoA + H2O + 2 NAD+ (R03998, EC 1.14.13.40). Catalysed by anthraniloyl-CoA monooxygenase: A4R43_37965.
* Anthraniloyl-CoA => 2-Amino-5-oxocyclohex-1-enecarbonyl-CoA. Anthraniloyl-CoA + Oxygen + 2 NADPH + 2 H+ <=> 2-Amino-5-oxocyclohex-1-enecarbonyl-CoA + H2O + 2 NADP+ (R03999, EC 1.14.13.40). Catalysed by anthraniloyl-CoA monooxygenase: A4R43_37965.
* Benzoyl phosphate => Benzoate. Benzoyl phosphate + H2O <=> Benzoate + Orthophosphate (R01421, EC 3.6.1.7). Catalysed by acylphosphatase: A4R43_18675.
* 4-Hydroxybenzaldehyde => 4-Hydroxybenzoate. 4-Hydroxybenzaldehyde + NAD+ + H2O <=> 4-Hydroxybenzoate + NADH + H+ (R01293, EC 1.2.1.28). Catalysed by benzaldehyde dehydrogenase (NAD): A4R43_05910, A4R43_07870, A4R43_08650.
* Links Ferulate and Feruloyl-CoA. Ferulate + CoA + ATP <=> Feruloyl-CoA + Products of ATP breakdown (R05744, EC 6.2.1.34). Catalysed by trans-feruloyl-CoA synthase: A4R43_08640, A4R43_30015.
* Benzaldehyde => Benzoate. Benzaldehyde + NAD+ + H2O <=> Benzoate + NADH + H+ (R01419, EC 1.2.1.28). Catalysed by benzaldehyde dehydrogenase (NAD): A4R43_05910, A4R43_07870, A4R43_08650.
* Crotonoyl-CoA => (S)-3-Hydroxybutanoyl-CoA. (S)-3-Hydroxybutanoyl-CoA <=> Crotonoyl-CoA + H2O (R03026, EC 4.2.1.17). Catalysed by enoyl-CoA hydratase: A4R43_20420, A4R43_33245.
* Thiobenzamide => Thiobenzamide S-oxide. Thiobenzamide + Oxygen + NADPH + H+ <=> Thiobenzamide S-oxide + NADP+ + H2O (R07836, EC 1.14.13.-). Catalysed by monooxygenase: A4R43_40580.
* Thiobenzamide S-oxide => Thiobenzamide S,S-dioxide. Thiobenzamide S-oxide + NADPH + H+ + Oxygen <=> Thiobenzamide S,S-dioxide + NADP+ + H2O (R07837, EC 1.14.13.-). Catalysed by monooxygenase: A4R43_40580.
* Benzamide => Benzoate. Benzamide + H2O <=> Benzoate + Ammonia (R05590, EC 3.5.1.4). Catalysed by amidase: A4R43_04130, amiE (A4R43_09955), A4R43_11745, A4R43_12500, A4R43_32580.
* o-Methoxyphenol => Catechol. o-Methoxyphenol + [Reduced NADPH---hemoprotein reductase] + Oxygen <=> Catechol + [Oxidized NADPH---hemoprotein reductase] + Formaldehyde + H2O (R12301, EC 1.14.14.-). Catalysed by aromatic O-demethylase, cytochrome P450 subunit: A4R43_00755; aromatic O-demethylase, reductase subunit: A4R43_00750.

[Other genes on the map]
* A4R43_08645: p-hydroxycinnamoyl CoA hydratase/lyase [K18383; EC 4.1.2.61]
